Organism: Petunia axillaris
Source: MapMan bin assignment (PLAZA 5.0)

Genes assigned to this bin (1):
- Peaxi162Scf00139g01031

MapMan bin: Cell wall organisation > sporopollenin > export > sporopollenin precursor exporter
Identifier: 21.8.2.1
Parent bin: Cell wall organisation > sporopollenin > export
